EMBL GEMs Microcystis aeruginosa NIES 843: Reactions with no subsystem
Organism: Microcystis aeruginosa NIES 843
13 reactions and 11 genes.

- H+ + NADH + Ammonium + Pyruvate → L-Alanine + H2O + NAD+ in the cytosol. L-alanine dehydrogenase (EC 1.4.1.1), encoded by WP_012268249.1.
- 0.000215957 10-Formyltetrahydrofolate + 0.497466 L-Alanine + 0.000215957 S-Adenosyl-L-methionine + 0.286451 L-Arginine + 0.233442 L-Asparagine + 0.233442 L-Aspartate + 52.4155 ATP + 0.00504062 Calcium + 0.00504062 Chloride + 0.000557809 CoA + 9.68419e-05 Co2+ + 0.129292 CTP + 0.000686609 Cu2+ + 0.0886878 L-Cysteine + 0.0253397 DATP + 0.0261638 DCTP + 0.0261638 DGTP + 0.0253397 DTTP + 0.000215957 FAD + 0.00650293 Fe2+ + 0.00756142 Fe3+ + 0.254849 L-Glutamine + 0.254849 L-Glutamate + 0.59329 Glycine + 0.208303 GTP + 47.0666 H2O + 0.0917461 L-Histidine + 0.281354 L-Isoleucine + 0.189029 Potassium + 0.436303 L-Leucine + 0.332324 L-Lysine + 0.148832 L-Methionine + 0.00840103 Magnesium + 0.000215957 5,10-Methylenetetrahydrofolate + 0.000669178 Mn2+ + 9.68419e-05 Menaquinol 8 + 0.00177318 NAD+ + 0.000432883 NADP+ + 0.179414 L-Phenylalanine + 0.214074 L-Proline + 0.000215957 Pyridoxal 5'-phosphate + 0.000215957 Riboflavin + 0.208977 L-Serine + 0.004201 Sulfate + 0.000215957 5,6,7,8-Tetrahydrofolate + 0.000215957 Thiamine diphosphate + 0.245675 L-Threonine + 0.0550478 L-Tryptophan + 0.133541 L-Tyrosine + 0.0968419 Undecaprenyl-diphospho-N-acetylmuramoyl-(N-acetylglucosamine)-L-ala-D-glu-meso-2,6-diaminopimeloyl-D-ala-D-ala + 0.139553 UTP + 0.409798 L-Valine + 0.000330231 Zinc → 52.2462 ADP + 52.2462 H+ + 52.242 Phosphate + 0.749462 Diphosphate in the cytosol. Biomass reaction, no gene assigned.
- L-Glutamate + Mercaptopyruvate → 2-Oxoglutarate + L-Cysteine in the cytosol. Cysteine transaminase irreversible (EC 2.6.1.3), encoded by WP_041804107.1.
- L-Cysteine + H+ + NADPH → L-Alanine + Hydrogen sulfide + NADP+ in the cytosol. Cysteine lyase (nadph), encoded by WP_012267325.1.
- Reduced FMN + NADP+ → FMN + H+ + NADPH in the cytosol. NAD(P)H-flavin oxidoreductase (EC 1.5.1.39), encoded by WP_002795706.1.
- 2 H+ + Oxidized thioredoxin + 2 Reduced ferredoxin → Reduced thioredoxin + 2 Oxidized ferredoxin in the cytosol. Ferredoxin thioredoxin reductase (EC 1.8.7.2), encoded by WP_002760795.1.
- Glutaredoxin (oxidized) + 2 Reduced glutathione → Glutaredoxin (reduced) + Oxidized glutathione in the cytosol. Glutaredoxin reductase (EC 1.8.4.2), encoded by WP_002751734.1 or WP_002761995.1 or WP_002797394.1 or WP_002803525.1.
- Acetoacetyl-CoA + H+ + NADH ⇌ NAD+ + S 3 Hydroxybutyryl CoA in the cytosol. 3 hydroxyacyl CoA dehydrogenase  acetoacetyl CoA, no gene assigned.
- S 3 Hydroxybutyryl CoA ⇌ Crotonoyl-CoA + H2O in the cytosol. 3 hydroxyacyl CoA dehydratase  3 hydroxybutanoyl CoA, no gene assigned.
- (S)-2-Acetolactate + H+ + NADPH → (R)-2,3-Dihydroxy-3-methylbutanoate + NADP+ in the cytosol. Acetohydroxy acid isomeroreductase (EC 1.1.1.86), encoded by WP_004163480.1.
- L-Glutamate + N-Succinyl-2-L-amino-6-oxoheptanedioate → 2-Oxoglutarate + N-Succinyl-LL-2,6-diaminoheptanedioate in the cytosol. Succinyldiaminopimelate transaminase (EC 2.6.1.17), no gene assigned.
- 2 S-Adenosyl-L-methionine + Coproporphyrinogen III + 2 NADPH + 2 Ferredoxin (oxidized form 4:2) → 2 CO2 + 2 5'-Deoxyadenosine + 2 H+ + 2 L-Methionine + 2 NADP+ + Protoporphyrinogen IX + 2 Ferredoxin (reduced form 4:2) in the cytosol. Oxygen Independent coproporphyrinogen-III oxidase, encoded by WP_012265363.1.
- 16 ATP + 16 H2O + 4 Ferredoxin (reduced form 4:2) + Nitrogen → 16 ADP + 6 H+ + H2 + 2 Ammonium + 16 Phosphate + 4 Ferredoxin (oxidized form 4:2) in the cytosol. Nitrogenase, no gene assigned.